Fatty acid beta-oxidation in Rhodosalinus sediminis

Class: Lipid metabolism. Proteins placed by automatic annotation (unreviewed entries).

Member: 3-hydroxyacyl-CoA dehydrogenase (EC 1.1.1.35). Genes: DRV84_13650 (A0A3D9BM47), DRV84_03235 (A0A3D9BYX2)
  a (3S)-3-hydroxyacyl-CoA + NAD(+) = a 3-oxoacyl-CoA + NADH + H(+) [RHEA:22432]
